# Protein biosynthesis > organelle machinery > plastidial ribosome > small ribosomal subunit proteome > component psRPS13 or mtRPS13

Organism: Cucumis sativus L.
Source: MapMan bin assignment (PLAZA 5.0)

Genes assigned to this bin (5):
- CsaV3_5G023340
- CsaV3_5G023320
- CsaV3_2G026730
- CsaV3_UNG209180
- CsaV3_2G026750

Identifier: 17.7.2.2.13
Parent bin: Protein biosynthesis > organelle machinery > plastidial ribosome > small ribosomal subunit proteome
